Organism: Aspergillus indologenus CBS 114.80. Proteins placed by automatic annotation (unreviewed entries).

Sub-pathway: acetoacetate from (S)-3-hydroxy-3-methylglutaryl-CoA
Step 1 of 1: hydroxymethylglutaryl-CoA lyase (EC 4.1.3.4). Genes: BP00DRAFT_456447 (A0A2V5I5V7), BP00DRAFT_485372 (A0A2V5IC04)
  (3S)-3-hydroxy-3-methylglutaryl-CoA = acetoacetate + acetyl-CoA [RHEA:24404]

Not placed at a step:
Other members. Genes: BP00DRAFT_438346 (A0A2V5HVL1)

Pathway: (S)-3-hydroxy-3-methylglutaryl-CoA degradation (metabolic intermediate metabolism) in Aspergillus indologenus CBS 114.80.
